# Oxidative phosphorylation - Pantoea dispersa
KEGG pathway pdip00190
Organism: Pantoea dispersa (Prokaryotes > Bacteria > Enterobacteria > Pantoea)
The steps and any description are KEGG's general ones. This genome's genes are matched to them by orthology.
Only part of this genome's gene assignments is listed here.
Class: Metabolism > Energy metabolism

Reactions:
  Succinate + Quinone => Fumarate + Hydroquinone. Quinone + Succinate <=> Hydroquinone + Fumarate (R02164, EC 1.3.5.1). Catalysed by succinate dehydrogenase flavoprotein subunit: sdhA (KFZ74_14170); succinate dehydrogenase cytochrome b subunit: sdhC (KFZ74_14180); succinate dehydrogenase membrane anchor subunit: sdhD (KFZ74_14175).
  Ubiquinone + NADH + H+ => Ubiquinol + NAD+. Ubiquinone + NADH + H+ + 4 H+ <=> Ubiquinol + NAD+ + 4 H+ (R11945, EC 7.1.1.2). Catalysed by NADH-quinone oxidoreductase subunit E: nuoE (KFZ74_06835); NADH-quinone oxidoreductase subunit F: nuoF (KFZ74_06840); NADH-quinone oxidoreductase subunit G: nuoG (KFZ74_06845); NADH-quinone oxidoreductase subunit H: nuoH (KFZ74_06850); NADH-quinone oxidoreductase subunit I: nuoI (KFZ74_06855); NADH-quinone oxidoreductase subunit J: nuoJ (KFZ74_06860); NADH-quinone oxidoreductase subunit K: nuoK (KFZ74_06865); NADH-quinone oxidoreductase subunit L: nuoL (KFZ74_06870); NADH-quinone oxidoreductase subunit M: nuoM (KFZ74_06875); NADH-quinone oxidoreductase subunit N: nuoN (KFZ74_06880).

Other genes on the map:
  cydX (KFZ74_14130): cytochrome bd-I ubiquinol oxidase subunit X [K00424; EC 7.1.1.7]
  ppk1 (KFZ74_05435): polyphosphate kinase [K00937; EC 2.7.4.1]
  ppa (KFZ74_02140): inorganic pyrophosphatase [K01507; EC 3.6.1.1]
  atpB (KFZ74_19990): F-type H+-transporting ATPase subunit a [K02108]
  atpF (KFZ74_20000): F-type H+-transporting ATPase subunit b [K02109]
  atpE (KFZ74_19995): F-type H+-transporting ATPase subunit c [K02110]
  atpA (KFZ74_20010): F-type H+/Na+-transporting ATPase subunit alpha [K02111; EC 7.1.2.2, 7.2.2.1]
  atpD (KFZ74_20020): F-type H+/Na+-transporting ATPase subunit beta [K02112; EC 7.1.2.2, 7.2.2.1]
  atpH (KFZ74_20005): F-type H+-transporting ATPase subunit delta [K02113]
  atpC (KFZ74_20025): F-type H+-transporting ATPase subunit epsilon [K02114]
  atpG (KFZ74_20015): F-type H+-transporting ATPase subunit gamma [K02115]
  cyoE (KFZ74_15250): heme o synthase [K02257; EC 2.5.1.141]
  cyoA (KFZ74_15230): cytochrome o ubiquinol oxidase subunit II [K02297; EC 7.1.1.3]
  cyoB (KFZ74_15235): cytochrome o ubiquinol oxidase subunit I [K02298; EC 7.1.1.3]
  KFZ74_15240: cytochrome o ubiquinol oxidase subunit III [K02299]

Modules complete in this genome:
  NADH:quinone oxidoreductase, prokaryotes (M00144)
  Succinate dehydrogenase, prokaryotes (M00149)
  F-type ATPase, prokaryotes and chloroplasts (M00157)
